2508867.3 (emmamglass/ProbioticsAndWomensHealth): Folate biosynthesis
Organism: Prevotella brunnea
15 reactions and 16 genes.
The model file names no subsystems; reactions are grouped by the subsystem or pathway that their identifiers have in BiGG, VMH, KEGG or MetaCyc, so a group may be only a fragment of its pathway.
The model names genes by KEGG entries, such as hms:HMU06050. These are probably homologs, not this organism's own genes.

reaction | equation | compartment | EC | gene rule | PMID
rxn24829_c: Molybdenum Cofactor Biosynthesis Protein 1 | H2O + GTP => 8-amino-2,12,12-trihydroxy-4,4a,5a,6,9,10,11,11a,12,12a-decahydro-[1,3,2]dioxaphosphinino[4',5':5,6]pyrano[3,2-g]pteridine 2-oxide + PPi + H+ | cytosol | 4.1.99.18 | hms:HMU06050 or mig:Metig_1758 or thb:N186_04345 | -
rxn20499_c: Aminodeoxychorismate Synthase | L-Glutamine + Chorismate <=> ADC + L-Glutamate | cytosol | 2.6.1.85 | pit:PIN17_A1353 | -
rxn19488_c: 7,8-dihydrofolate synthetase | ATP + L-Glutamate + Dihydropteroate => ADP + Phosphate + H+ + Dihydrofolate | cytosol | 6.3.2.12, 6.3.2.17 | pit:PIN17_A1570 | -
rxn19071_c: Aminodeoxychorismate Lyase | ADC => ABEE + Pyruvate + H+ | cytosol | 4.1.3.38 | pmz:HMPREF0659_A5018 | -
rxn30380_c: (2-amino-4-hydroxy-7,8-dihydropteridin-6-yl)methyl-diphosphate:4-aminobenzoate 2-amino-4-hydroxydihydropteridine-6-methenyltransferase | ABEE + 2-Amino-4-hydroxy-6-hydroxymethyl-7-8-dihydropteridinediphosphate => Dihydropteroate + PPi | cytosol | 2.5.1.15 | pit:PIN17_A0637 | -
rxn30369_c: 2-Amino-4-hydroxy-6-hydroxymethyl-7,8-dihydropteridine:4- | ABEE + 6-hydroxymethyl dihydropterin <=> H2O + Dihydropteroate | cytosol | 2.5.1.15 | pit:PIN17_A0637 | -
rxn00302_c: Gtp 8,9-Hydrolase | H2O + GTP => Formamidopyrimidine nucleoside triphosphate + H+ | cytosol | 3.5.4.16 | hmr:Hipma_1247 or pit:PIN17_A1905 or wsu:WS2117 | -
rxn03419_c: Formamidopyrimidine Nucleoside Triphosphate Amidohydrolase | H2O + Formamidopyrimidine nucleoside triphosphate <=> 2,5-Diaminopyrimidine nucleoside triphosphate + Formate + H+ | cytosol | 3.5.4.16 | hmr:Hipma_1247 or pit:PIN17_A1905 or wsu:WS2117 | -
rxn03421_c: 2,5-Diaminopyrimidine Nucleoside Triphosphate Mutase | 2,5-Diaminopyrimidine nucleoside triphosphate <=> 2,5-Diamino-6-(5'-triphosphoryl-3',4'-trihydroxy-2'-oxopentyl)- amino-4-oxopyrimidine | cytosol | 3.5.4.16 | hmr:Hipma_1247 or pit:PIN17_A1905 or wsu:WS2117 | -
rxn03174_c: 2-Amino-4-Hydroxy-6-(Erythro-1,2,3-Trihydroxypropyl) Dihydropteridine Triphosphate Hydrolase | 2,5-Diamino-6-(5'-triphosphoryl-3',4'-trihydroxy-2'-oxopentyl)- amino-4-oxopyrimidine => H2O + 7,8-Dihydroneopterin 3'-triphosphate | cytosol | 3.5.4.16 | hmr:Hipma_1247 or pit:PIN17_A1905 or wsu:WS2117 | -
rxn03173_c: Dihydroneopterin triphosphate pyrophosphatase | 7,8-Dihydroneopterin 3'-triphosphate + H2O => Dihydroneopterin phosphate + PPi + H+ | cytosol | 3.6.1.-, 3.6.1.67 | ans:ArsFIN_17520 | -
rxn03167_c: 2-Amino-4-Hydroxy-6-(Erythro-1,2,3-Trihydroxypropyl) Dihydropteridine Triphosphate Phosphohydrolase (Alkaline Optimum) | 3 H2O + 7,8-Dihydroneopterin 3'-triphosphate => 3 Phosphate + 2 H+ + Dihydroneopterin | cytosol | 3.1.3.1 | llm:llmg_1854 | -
rxn30368_c: Dihydroneopterin Aldolase | Dihydroneopterin <=> Glycolaldehyde + 6-hydroxymethyl dihydropterin | cytosol | 4.1.2.25 | pit:PIN17_A1881 | -
rxn30396_c: 2-amino-4-hydroxy-6-hydroxymethyldihydropteridine diphosphokinase | ATP + 6-hydroxymethyl dihydropterin <=> 2-Amino-4-hydroxy-6-hydroxymethyl-7-8-dihydropteridinediphosphate + AMP + 2 H+ | cytosol | 2.7.6.3 | pfus:ADJ77_02850 or pit:PIN17_A1921 | -
rxn16824_c: 7-carboxy-7-carbaguanine:ammonia ligase (ADP-forming) | 2-amino-4-oxo-4,7-dihydro-3H-pyrrolo[2,3-d]pyrimidine-5-carboxylate + ATP + NH3 => 7-Cyano-7-deazaguanine + H2O + ADP + Phosphate + H+ | cytosol | 6.3.4.20 | pit:PIN17_A1073 | -